EMBL GEMs Bifidobacterium subtile LMG 11597, a genome-scale metabolic model of Bifidobacterium subtile LMG 11597: subsystems with one or two reactions
The model file names no subsystems; reactions are grouped by the subsystem or pathway that their identifiers have in BiGG, VMH, KEGG or MetaCyc, so a group may be only a fragment of its pathway.

- H+ [periplasm] + 3 Hydroxyphenylacetic acid [periplasm] → H+ [cytosol] + 3 Hydroxyphenylacetic acid [cytosol]. HPA permease, encoded by WP_024463279.1.
- H+ + NADH + O2 + 3 Hydroxyphenylacetic acid → H2O + NAD+ + 3-4-Dihydroxyphenylacetate in the cytosol. HPA monooxygenase (EC 1.14.14.9), encoded by WP_024464092.1 and WP_024464094.1.
Subsystem: Aromatic Acid Breakdown

- CoA + 3-Oxoadipyl-CoA → Acetyl-CoA + Succinyl-CoA in the cytosol. 3-oxoadipyl-CoA thiolase (EC 2.3.1.174), encoded by WP_051245928.1.
Subsystem: Benzoate degradation

- H2O + NAD+ + 2-Hydroxy-5-carboxymethylmuconate-Semialdehyde → 2 H+ + NADH + 5-Carboxymethyl-2-hydroxymuconate in the cytosol. 4 carboxy 2 hydroxymuconate 6 semialdehyde dehydrogenase (EC 1.2.1.60), no gene assigned.
- 2-Hydroxyhepta-2-4-dienedioate ⇌ 2-Oxohept-3-ene-1,7-dioate in the cytosol. 2-hydroxyhepta-2,4-diene-1,7-dioate isomerase, encoded by WP_024464164.1.
Subsystem: Tyrosine metabolism

- N-Acetyl-D-glucosamine 6-phosphate ⇌ N-Acetyl-D-glucosamine 1-phosphate in the cytosol. Phosphoacetylglucosamine mutase (EC 5.4.2.3), encoded by WP_024462713.1.
Subsystem: Aminosugars metabolism

- (S)-2-Acetolactate + H+ → CO2 + R Acetoin in the cytosol. Acetolactate decarboxylase (EC 4.1.1.5), encoded by WP_081672593.1.
Subsystem: Carbohydrate Metabolism

- Acetyl phosphate + H2O → Acetate + H+ + Phosphate in the cytosol. Acylphosphatase (2) (EC 3.6.1.7), encoded by WP_024464166.1.
Subsystem: Pyruvate Met

- Acetamide [extracellular space] ⇌ Acetamide [cytosol]. Acetamide transport, extracellular, no gene assigned.
Subsystem: Transport of unknown mechanism

- 5-amino-1-(5-phospho-D-ribosyl)imidazole + 2 H+ → 4-Amino-5-hydroxymethyl-2-methylpyrimidine + Glycolaldehyde + Phosphate in the cytosol. 4 amino 5 hydroxymethyl 2 methylpyrimidine synthetase, encoded by WP_024463625.1.
- H2O + Thiamin → 4-Amino-5-hydroxymethyl-2-methylpyrimidine + 4-Methyl-5-(2-hydroxyethyl)-thiazole + H+ in the cytosol. Thiaminase (EC 3.5.99.2), encoded by WP_024464319.1.
Subsystem: Thiamine metabolism

- 5-amino-1-(5-phospho-D-ribosyl)imidazole + H2O → 4-Amino-5-hydroxymethyl-2-methylpyrimidine + Glycolaldehyde + 0.5 O2 + Phosphate in the cytosol. 4 amino 5 hydroxymethyl 2 methylpyrimidine synthetase, encoded by WP_024463625.1.
Subsystem: Coenzymes and prosthetic groups

- 5-amino-1-(5-phospho-D-ribosyl)imidazole + ATP + CO2 + H2O → 5-amino-1-(5-phospho-D-ribosyl)imidazole-4-carboxylate + ADP + 2 H+ + Phosphate in the cytosol. Phosphoribosylaminoimidazole carboxylase  ATP dependent, encoded by WP_024463501.1 and WP_024463502.1.
Subsystem: Purine metabolism (De novo)

- D-Glyceraldehyde + H+ + NADPH → Glycerol + NADP+ in the cytosol. Alcohol dehydrogenase  glycerol  NADP (EC 1.1.1.72), encoded by WP_024463813.1 or WP_033502476.1 or WP_081672656.1.
- ATP + Dihydroxyacetone → ADP + Dihydroxyacetone phosphate + H+ in the cytosol. Dihydroxyacetone kinase (EC 2.7.1.29), encoded by WP_024463333.1.
Subsystem: Glycerolipid metabolism

- Formaldehyde + H2O + NAD+ → Formate + 2 H+ + NADH in the cytosol. Aldehyde dehydrogenase  formaldehyde  NAD (EC 1.2.1.46), encoded by WP_024462706.1 or WP_024463807.1.
Subsystem: Redox Metabolism

- H2O + Acetamide → Acetate + Ammonium in the cytosol. Amidase (EC 3.5.1.4), encoded by WP_024464206.1.
- Choline + NAD+ → Betaine aldehyde + H+ + NADH in the cytosol. Choline dehydrogenase (EC 1.1.1.1), encoded by WP_024462910.1.
Subsystem: Other Amino Acid Metabolism

- ATP [cytosol] + H2O [cytosol] + L-Arginine [extracellular space] → ADP [cytosol] + L-Arginine [cytosol] + H+ [cytosol] + Phosphate [cytosol]. L-arginine transport via ABC system (EC 3.6.3.21), encoded by WP_024464107.1 and WP_024464160.1 and WP_081672834.1.
- ATP [cytosol] + H2O [cytosol] + Raffinose [extracellular space] → ADP [cytosol] + H+ [cytosol] + Phosphate [cytosol] + Raffinose [cytosol]. Raffinose transport via ABC system (import), no gene assigned.
Subsystem: ATP-driven transport

- Arsenate [extracellular space] ⇌ Arsenate [periplasm]. Arsenate transporter (extracellular to periplasm), no gene assigned.
- 4-Hydroxyphenylacetate [extracellular space] ⇌ 4-Hydroxyphenylacetate [periplasm]. 4-hydroxyphenylacetate transport via diffusion (extracellular to periplasm), encoded by WP_051246261.1.
Subsystem: Transport, Outer Membrane

- Betaine aldehyde + H2O + NADP+ → Glycine betaine + 2 H+ + NADPH in the cytosol. Betaine-aldehyde dehydrogenase (EC 1.2.1.8), no gene assigned.
Subsystem: Alternate Carbon and Nitrogen source, Amines and Polyamines Metabolism

- CoA + 4 H+ + O-Succinylbenzoyl-CoA ⇌ Succinyl-CoA + Benzoyl-CoA in the cytosol. Benzoylsuccinyl-CoA thiolase, no gene assigned.
- 4 H+ + Succinyl-CoA + Benzoate ⇌ Succinate + Benzoyl-CoA in the cytosol. Succinyl:benzoate CoA transferase, no gene assigned.
Subsystem: Aromatic Compound degradation

- H2O + CDP-Diacylglycerol Hp specific → CMP + 2 H+ + Phosphatidic acid Hp specific in the cytosol. CDAPPA HP (EC 3.6.1.26), no gene assigned.
- CTP + H+ + Phosphatidic acid Hp specific ⇌ Diphosphate + CDP-Diacylglycerol Hp specific in the cytosol. DASYN HP (EC 2.7.7.41), encoded by WP_024464532.1.
Subsystem: Glycerolipid Synthesis

- 2 H2O + Cellulose (n=6 repeating units) → 3 Cellobiose in the cytosol. Celluase, no gene assigned.
Subsystem: Cellulose Metabolism

- Choline + FAD → Betaine aldehyde + FADH2 in the cytosol. Choline dehydrogenase  FAD dependent (EC 1.1.99.1), encoded by WP_024462910.1.
Subsystem: Other function

- CTP + DCMP ⇌ CDP + DCDP in the cytosol. Adenylate kinase, no gene assigned.
Subsystem: Nucleotides

- DCMP + H+ + H2O ⇌ DUMP + Ammonium in the cytosol. DCMP deaminase (EC 3.5.4.12), no gene assigned.
- CTP + H+ + H2O → Ammonium + UTP in the cytosol. DCTP deaminase (EC 3.5.4.13), encoded by WP_024464594.1.
Subsystem: Pyrimidine metabolism

- ATP + Deoxyguanosine → ADP + DGMP + H+ in the cytosol. Deoxyguanosine kinase (EC 2.7.1.113, 2.7.1.145, 2.7.1.74), no gene assigned.
Subsystem: Purine metabolism

- CoA + 2 H2O + 1,2-Dihydroxy-1,2-dihydrophenylacetyl-CoA → (3S)-3-Hydroxyadipyl-CoA + Acetyl-CoA + H+ + H2 in the cytosol. 1,2-Dihydroxy-1,2-dihydrophenylacetyl-CoA Hydratase/Isomerase/Ketothiolase complex, no gene assigned.
Subsystem: Phenylacetyl-CoA pathway

- 5,6-dihydrouracil + NADP+ ⇌ H+ + NADPH + Uracil in the cytosol. Dihydrouracil dehydrogenase (NADP) (EC 1.3.1.2), encoded by WP_024464188.1.
Subsystem: Pyrimidine catabolism

- ATP + CoA + Hexadecanoate (n-C16:0) → AMP + Palmitoyl-CoA (n-C16:0CoA) + Diphosphate in the cytosol. Fatty acid  CoA ligase  hexadecanoate (EC 6.2.1.3), encoded by WP_024464538.1 or WP_024464543.1.
- ATP + CoA + Octanoate (n-C8:0) → AMP + Octanoyl-CoA (n-C8:0CoA) + Diphosphate in the cytosol. Fatty-acid--CoA ligase (octanoate) (EC 6.2.1.3), no gene assigned.
Subsystem: Fatty acid activation

- D-Fructose 1-phosphate ⇌ Dihydroxyacetone phosphate + D-Glyceraldehyde in the cytosol. D Fructose 1 phosphate D glyceraldehyde 3 phosphate lyase (EC 4.1.2.13), no gene assigned.
- NAD+ + D-Sorbitol → D-Fructose + H+ + NADH in the cytosol. D sorbitol dehydrogenase  D fructose producing (EC 1.1.1.15), encoded by WP_024464264.1.
Subsystem: Fructose and mannose metabolism

- 2 Fe3+ [extracellular space] + Ubiquinol [cytosol] → 2 Fe2+ [extracellular space] + 2 H+ [extracellular space] + Ubiquinone [cytosol]. Quinon:iron(III) oxidoreductase, no gene assigned.
- FADH2 + 2 NAD+ + Ferredoxin (reduced form 4:2) ⇌ FAD + 2 NADH + Ferredoxin (oxidized form 4:2) in the cytosol. NAD:FAD oxidoreductase, no gene assigned.
Subsystem: Energy Metabolism

- H+ + NADPH + Succinic semialdehyde ⇌ Gamma-hydroxybutyrate + NADP+ in the cytosol. Gamma-hydroxybutyrate dehydrogenase (NADPH) (EC 1.1.1.-, 1.1.1.), encoded by WP_081672833.1.
- Myo-Inositol + NAD+ → H+ + NADH + 2-Inosose in the cytosol. Inositol 2-dehydrogenase (EC 1.1.1.18), encoded by WP_051246261.1.
Subsystem: Central Metabolism

- 3 H2O + Beta-1,3/1,4-glucan (Barley, n=4, Glc beta1->3,4 Glc) → 4 D-Glucose in the cytosol. Glucan hydrolysis by beta-1,4- and beta-1,3 glucosidase, encoded by WP_024463814.1 or WP_024464602.1.
- 5 H2O + Beta-1,3/1,4-glucan (Barley, n=6, Glc beta1->3,4 Glc) → 6 D-Glucose in the cytosol. Glucan hydrolysis by beta-1,4- and beta-1,3 glucosidase, encoded by WP_024463814.1 or WP_024464602.1.
Subsystem: Glucan Metabolism

- ATP + (R)-Glycerate → 3-Phospho-D-glycerate + ADP + H+ in the cytosol. Glycerate kinase (EC 2.7.1.31), encoded by WP_024463510.1.
- Glyoxylate + H+ + NADH → Glycolate + NAD+ in the cytosol. Glycolate dehydrogenase (NAD) (EC 1.1.1.79), encoded by WP_081672833.1.
Subsystem: Glyoxylate Metabolism

- Glycolate + O2 → Glyoxylate + Hydrogen peroxide in the cytosol. Glycolate oxidase (EC 1.1.3.15), encoded by WP_081672744.1.
Subsystem: Glyoxylate and dicarboxylate metabolism

- (R)-S-Lactoylglutathione ⇌ Reduced glutathione + Methylglyoxal in the cytosol. Glyoxalase I; Ni-dependent (EC 4.4.1.5), no gene assigned.
Subsystem: Calvin cycle/Pentose phosphate pathway

- 2 Reduced glutathione + Hydrogen peroxide → Oxidized glutathione + 2 H2O in the cytosol. Glutathione peridoxase (EC 1.11.1.9), encoded by WP_024462647.1.
Subsystem: Glutathione metabolism

- L-Homoserine + NAD+ ⇌ L-Aspartate 4-semialdehyde + H+ + NADH in the cytosol. HSDx (EC 1.1.1.3), encoded by WP_024463185.1.
- L-Threonine → Acetaldehyde + Glycine in the cytosol. Threonine aldolase (EC 4.1.2.5), encoded by WP_024463688.1.
Subsystem: Glycine, serine, alanine, and threonine metabolism

- H2O + Laminaribiose → 2 D-Glucose in the cytosol. Laminaribiase, encoded by WP_024463814.1 or WP_024464602.1.
Subsystem: Laminarine Metabolism

- D-Glucose 6-phosphate → 1D-myo-Inositol 1-phosphate in the cytosol. Myo Inositol 1 phosphate synthase (EC 5.5.1.4), encoded by WP_024463269.1.
Subsystem: Inositol phosphate metabolism

- 3 H2O + 3 NADP+ + Methanethiol ⇌ 4 H+ + Methanesulfonate + 3 NADPH in the cytosol. Metanesulfonate reductase  NADPH2 (EC 1.8.2.2), no gene assigned.
Subsystem: Sulfur metabolism

- ATP + Deamino-NAD+ + L-Glutamine + H2O → AMP + L-Glutamate + H+ + NAD+ + Diphosphate in the cytosol. Nicotinate-mononucleotide adenylyltransferase (EC 6.3.5.1), encoded by WP_024462729.1.
Subsystem: NAD Metabolism

- H+ + Nicotinate + 5-Phospho-alpha-D-ribose 1-diphosphate → Nicotinate D-ribonucleotide + Diphosphate in the cytosol. NAPRTase (EC 2.4.2.11), encoded by WP_024464382.1.
Subsystem: Nicotinate and nicotinamide metabolism

- H+ + Ammonia ⇌ Ammonium in the cytosol. Ammomnium proton dissociation, spontaneous (no gene).
Subsystem: Other

- ATP + H2O → ADP + H+ + Phosphate in the cytosol. Nucleoside-triphosphatase (ATP) (EC 3.6.4.9), encoded by WP_024463001.1 or WP_033503082.1.
- ATP + H2O → ADP + H+ + Phosphate in the cytosol. ATP maintenance requirement (EC 3.6.1.15, 3.6.1.3, 3.6.1.5), spontaneous (no gene).
Subsystem: Biomass and maintenance functions

- Glyceraldehyde 3-phosphate + L-Glutamine + Alpha-D-Ribose 5-phosphate → L-Glutamate + H+ + 3 H2O + Phosphate + Pyridoxal 5'-phosphate in the cytosol. Pyridoxal-5-phosphate synthase, encoded by WP_024463012.1 and WP_024463013.1.
- N2-Acetyl-L-ornithine + L-Glutamate ⇌ N-Acetyl-L-glutamate + Ornithine in the cytosol. Ornithine transacetylase (EC 2.3.1.35), encoded by WP_024462728.1 or WP_024463991.1.
Subsystem: Amino Acid Metabolism

- Chorismate + Ammonium → 4-amino-4-deoxychorismate + H2O in the cytosol. PABB (EC 2.6.1.85), no gene assigned.
Subsystem: Folate biosynthesis

- ATP + Bicarbonate + Pyruvate → ADP + H+ + Oxaloacetate + Phosphate in the cytosol. Pyruvate carboxylase (EC 6.4.1.1), encoded by WP_024463335.1.
Subsystem: TCA cycle

- H2 + O2 + Phenylacetyl-CoA → 1,2-Dihydroxy-1,2-dihydrophenylacetyl-CoA in the cytosol. Phenylacetyl-CoA oxygenase/reductase, no gene assigned.
Subsystem: Phenylalanine metabolism

- H2O + Phosphatidylethanolamine (dihexadecanoyl, n-C16:0) → 2-Acyl-sn-glycero-3-phosphoethanolamine (n-C16:0) + H+ + Hexadecanoate (n-C16:0) in the cytosol. PLIPA1E160 (EC 3.1.1.32), no gene assigned.
- H2O + Phosphatidylethanolamine (dioctadecanoyl, n-C18:0) → 2-Acyl-sn-glycero-3-phosphoethanolamine (n-C18:0) + H+ + Octadecanoate (n-C18:0) in the cytosol. PLIPA1E180 (EC 3.1.1.32), no gene assigned.
Subsystem: Fatty Acid Metabolism

- ATP + Diphosphate → ADP + Inorganic triphosphate in the cytosol. Polyphosphate kinase, encoded by WP_024463243.1.
Subsystem: Respiration

- D-4'-Phosphopantothenate + ATP + L-Cysteine → N-((R)-4-Phosphopantothenoyl)-L-cysteine + AMP + H+ + Diphosphate in the cytosol. 4'-Phosphopantothenate:L-cysteine ligase (EC 6.3.2.5), no gene assigned.
Subsystem: CoA Biosynthesis

- ATP + 2-(Formamido)-N1-(5-phospho-D-ribosyl)acetamidine → ADP + 5-amino-1-(5-phospho-D-ribosyl)imidazole + H+ + Phosphate in the cytosol. Phosphoribosylaminoimidazole synthetase (EC 6.3.3.1), encoded by WP_024463496.1.
Subsystem: Nucleotides and nucleic acids

- 399 H2O + Pullulan (n=1200 repeat units, alpha-1,4 and alph-1,6 bounds) → 400 Maltotriose in the extracellular space. Pullulane hydrolysis by alpha-1,6 pullulanase and ?, encoded by WP_024462960.1.
Subsystem: Starch metabolism

- H2O + Raffinose → D-Fructose + Melibiose in the cytosol. Raffinose hydrolyzing enzyme (EC 3.2.1.26), encoded by WP_024463632.1.
Subsystem: Raffinose Metabolism

- H2O + Raffinose → D-Fructose + Melibiose in the periplasm. Raffinose hydrolase (EC 3.2.1.26), encoded by WP_024463632.1.
Subsystem: Alternate Carbon source

- H+ [extracellular space] + Ribitol [extracellular space] → H+ [cytosol] + Ribitol [cytosol]. Ribitol transport in via proton symporter, encoded by WP_024464263.1.
- NAD+ + Ribitol ⇌ H+ + NADH + D-Ribulose in the cytosol. Ribitol dehydrogenase (EC 1.1.1.56), no gene assigned.
Subsystem: Pentose and glucuronate interconversions

- D-Fructose 6-phosphate + UDPglucose → H+ + Sucrose 6-phosphate + UDP in the cytosol. Sucrose phosphate synthase (EC 2.4.1.14), no gene assigned.
Subsystem: Glycogen and sucrose metabolism

- Pyruvate + L-Serine ⇌ L-Alanine + Hydroxypyruvate in the cytosol. Serine-pyruvate aminotransferase (EC 2.6.1.51), encoded by WP_024463469.1.
Subsystem: Alanine, aspartate and glutamate metabolism

- DTDP-L-rhamnose + NADP+ ⇌ DTDP-4-dehydro-6-deoxy-L-mannose + H+ + NADPH in the cytosol. DTDP-4-dehydrorhamnose reductase (EC 1.1.1.133), encoded by WP_024463060.1.
Subsystem: Lipopolysaccharide biosynthesis

- Hydrogen peroxide + Reduced thioredoxin → 2 H2O + Oxidized thioredoxin in the cytosol. Hydrogen peroxide reductase (thioredoxin) (EC 1.11.1.16), encoded by WP_024462630.1 and WP_024463572.1.
Subsystem: Cofactor and Prosthetic Group Metabolism

- 2-Oxoglutarate + L-Tryptophan ⇌ L-Glutamate + Indolepyruvate in the cytosol. Tryptophan transaminase (EC 2.6.1.27), encoded by WP_024463909.1 or WP_024464448.1.
Subsystem: Tryptophan metabolism

- ATP [cytosol] + H2O [cytosol] + Urea [periplasm] → ADP [cytosol] + H+ [cytosol] + Phosphate [cytosol] + Urea [cytosol]. Urea transport via ABC system (periplasm), encoded by WP_024462930.1 and WP_024462934.1 and WP_024463097.1 and WP_081672622.1 and WP_081672623.1.
Subsystem: Transport, ABC system